LOC103332639 targets
Prunus mume, PlantRegMap

Method: promoter motif matches that lie in conserved elements or pass the FunTFBS conservation filter

Targets with a functional binding site (FunTFBS) (329):
ERS1 LOC103318704 LOC103318787 LOC103318887 LOC103319008 LOC103319048 LOC103319078 LOC103319094 LOC103319135 LOC103319175 LOC103319256 LOC103319293 LOC103319413 LOC103319433 LOC103319485 LOC103319496 LOC103319502 LOC103319745 LOC103319950 LOC103320177 LOC103320181 LOC103320279 LOC103320525 LOC103320592 LOC103320610
LOC103320720 LOC103320861 LOC103320944 LOC103321038 LOC103321083 LOC103321117 LOC103321127 LOC103321218 LOC103321368 LOC103321524 LOC103321680 LOC103321784 LOC103321858 LOC103321940 LOC103322107 LOC103322200 LOC103322202 LOC103322263 LOC103322286 LOC103322323 LOC103322334 LOC103322344 LOC103322369 LOC103322473 LOC103322570
LOC103322669 LOC103322704 LOC103322795 LOC103322812 LOC103322930 LOC103322949 LOC103322951 LOC103322973 LOC103323083 LOC103323121 LOC103323132 LOC103323282 LOC103323324 LOC103323363 LOC103323396 LOC103323400 LOC103323434 LOC103323472 LOC103323480 LOC103323518 LOC103323579 LOC103323607 LOC103323819 LOC103323918 LOC103323971
LOC103324060 LOC103324104 LOC103324187 LOC103324254 LOC103324262 LOC103324280 LOC103324303 LOC103324541 LOC103324597 LOC103324960 LOC103325025 LOC103325030 LOC103325096 LOC103325217 LOC103325261 LOC103325436 LOC103325522 LOC103325551 LOC103325628 LOC103325731 LOC103325798 LOC103325828 LOC103325869 LOC103325944 LOC103326054
LOC103326064 LOC103326178 LOC103326236 LOC103326253 LOC103326371 LOC103326397 LOC103326631 LOC103326704 LOC103326754 LOC103326827 LOC103326834 LOC103326876 LOC103326894 LOC103327002 LOC103327195 LOC103327208 LOC103327239 LOC103327260 LOC103327335 LOC103327336 LOC103327377 LOC103327637 LOC103327806 LOC103327923 LOC103327934
LOC103327949 LOC103327997 LOC103328028 LOC103328123 LOC103328210 LOC103328241 LOC103328267 LOC103328385 LOC103328386 LOC103328585 LOC103328654 LOC103328723 LOC103328798 LOC103328888 LOC103328939 LOC103329058 LOC103329100 LOC103329130 LOC103329275 LOC103329575 LOC103329821 LOC103330062 LOC103330111 LOC103330250 LOC103330277
LOC103330311 LOC103330469 LOC103330500 LOC103330566 LOC103330847 LOC103330849 LOC103330885 LOC103330926 LOC103331009 LOC103331027 LOC103331206 LOC103331224 LOC103331233 LOC103331336 LOC103331665 LOC103331713 LOC103331798 LOC103331840 LOC103331991 LOC103332160 LOC103332304 LOC103332327 LOC103332329 LOC103332337 LOC103332357
LOC103332446 LOC103332647 LOC103332660 LOC103332665 LOC103332722 LOC103332766 LOC103332806 LOC103332899 LOC103333145 LOC103333161 LOC103333203 LOC103333277 LOC103333336 LOC103333420 LOC103333436 LOC103333487 LOC103333685 LOC103333776 LOC103333815 LOC103333923 LOC103333994 LOC103334056 LOC103334076 LOC103334233 LOC103334499
LOC103334662 LOC103334988 LOC103335032 LOC103335083 LOC103335085 LOC103335094 LOC103335095 LOC103335286 LOC103335406 LOC103335540 LOC103335541 LOC103335671 LOC103335692 LOC103335706 LOC103335733 LOC103336031 LOC103336141 LOC103336165 LOC103336360 LOC103336579 LOC103336800 LOC103336876 LOC103336906 LOC103336922 LOC103336933
LOC103337082 LOC103337114 LOC103337130 LOC103337131 LOC103337196 LOC103337270 LOC103337271 LOC103337454 LOC103337631 LOC103337749 LOC103337761 LOC103337837 LOC103337883 LOC103337884 LOC103337887 LOC103337893 LOC103337899 LOC103337976 LOC103338052 LOC103338118 LOC103338312 LOC103338325 LOC103338383 LOC103338507 LOC103338673
LOC103338941 LOC103339096 LOC103339144 LOC103339313 LOC103339395 LOC103339400 LOC103339502 LOC103339586 LOC103339629 LOC103339821 LOC103339876 LOC103339902 LOC103339931 LOC103339962 LOC103340021 LOC103340171 LOC103340214 LOC103340298 LOC103340886 LOC103340919 LOC103340947 LOC103341022 LOC103341029 LOC103341039 LOC103341096
LOC103341191 LOC103341290 LOC103341291 LOC103341323 LOC103341325 LOC103341472 LOC103341627 LOC103341797 LOC103342007 LOC103342013 LOC103342025 LOC103342068 LOC103342129 LOC103342155 LOC103342161 LOC103342210 LOC103342251 LOC103342320 LOC103342400 LOC103342481 LOC103342539 LOC103342590 LOC103342734 LOC103342836 LOC103342843
LOC103343006 LOC103343336 LOC103343446 LOC103343800 LOC103343854 LOC103343872 LOC103343987 LOC103344018 LOC103344501 LOC103344546 LOC103344568 LOC103344601 LOC103344641 LOC103344646 LOC103344655 LOC107880086 LOC107880264 LOC107880357 LOC107880469 LOC107880964 LOC107880971 LOC107881168 LOC107881171 LOC107881588 LOC107881600
LOC107881924 TRNAG-GCC TRNAK-UUU TRNAY-GUA

Targets with a motif in a conserved element (1102):
ccsA, cemA, clpP, LOC103318614, LOC103318690, LOC103318691, LOC103318695, LOC103318717, LOC103318745, LOC103318750, LOC103318769, LOC103318770, LOC103318782, LOC103318788, LOC103318798, LOC103318801, LOC103318805, LOC103318808, LOC103318835, LOC103318900, LOC103318924, LOC103318931, LOC103319018, LOC103319052, LOC103319063,
LOC103319130, LOC103319133, LOC103319199, LOC103319204, LOC103319208, LOC103319219, LOC103319234, LOC103319242, LOC103319273, LOC103319310, LOC103319314, LOC103319445, LOC103319465, LOC103319467, LOC103319486, LOC103319518, LOC103319522, LOC103319556, LOC103319567, LOC103319601, LOC103319606, LOC103319613, LOC103319634, LOC103319673, LOC103319682,
LOC103319698, LOC103319712, LOC103319719, LOC103319744, LOC103319746, LOC103319778, LOC103319798, LOC103319806, LOC103319813, LOC103319829, LOC103319848, LOC103319851, LOC103319853, LOC103319856, LOC103319865, LOC103319870, LOC103319875, LOC103319894, LOC103319896, LOC103319943, LOC103319978, LOC103320020, LOC103320021, LOC103320064, LOC103320072,
LOC103320096, LOC103320176, LOC103320194, LOC103320233, LOC103320273, LOC103320300, LOC103320312, LOC103320325, LOC103320359, LOC103320362, LOC103320366, LOC103320379, LOC103320388, LOC103320393, LOC103320399, LOC103320417, LOC103320422, LOC103320435, LOC103320442, LOC103320448, LOC103320473, LOC103320478, LOC103320486, LOC103320491, LOC103320567,
LOC103320568, LOC103320594, LOC103320596, LOC103320630, LOC103320637, LOC103320652, LOC103320664, LOC103320668, LOC103320679, LOC103320717, LOC103320735, LOC103320759, LOC103320792, LOC103320807, LOC103320853, LOC103320885, LOC103320886, LOC103320913, LOC103320914, LOC103320951, LOC103320954, LOC103320960, LOC103320968, LOC103320973, LOC103320974,
LOC103320987, LOC103320989, LOC103321015, LOC103321096, LOC103321128, LOC103321156, LOC103321172, LOC103321179, LOC103321180, LOC103321201, LOC103321202, LOC103321210, LOC103321227, LOC103321264, LOC103321265, LOC103321272, LOC103321274, LOC103321284, LOC103321323, LOC103321327, LOC103321329, LOC103321345, LOC103321425, LOC103321448, LOC103321470,
LOC103321500, LOC103321504, LOC103321511, LOC103321515, LOC103321516, LOC103321561, LOC103321562, LOC103321568, LOC103321595, LOC103321616, LOC103321631, LOC103321636, LOC103321731, LOC103321740, LOC103321759, LOC103321773, LOC103321778, LOC103321794, LOC103321796, LOC103321799, LOC103321806, LOC103321847, LOC103321927, LOC103321933, LOC103321957,
LOC103321958, LOC103322048, LOC103322079, LOC103322102, LOC103322105, LOC103322109, LOC103322235, LOC103322254, LOC103322302, LOC103322365, LOC103322443, LOC103322462, LOC103322490, LOC103322502, LOC103322513, LOC103322624, LOC103322684, LOC103322734, LOC103322823, LOC103322860, LOC103322863, LOC103322869, LOC103322883, LOC103322892, LOC103322908,
LOC103322912, LOC103322915, LOC103322929, LOC103322969, LOC103323024, LOC103323036, LOC103323064, LOC103323076, LOC103323128, LOC103323133, LOC103323169, LOC103323191, LOC103323193, LOC103323215, LOC103323278, LOC103323330, LOC103323343, LOC103323375, LOC103323379, LOC103323390, LOC103323416, LOC103323428, LOC103323442, LOC103323496, LOC103323498,
LOC103323527, LOC103323551, LOC103323559, LOC103323572, LOC103323614, LOC103323623, LOC103323629, LOC103323630, LOC103323648, LOC103323657, LOC103323666, LOC103323714, LOC103323722, LOC103323762, LOC103323769, LOC103323831, LOC103323909, LOC103323915, LOC103323932, LOC103323938, LOC103323941, LOC103323973, LOC103324007, LOC103324011, LOC103324012,
LOC103324027, LOC103324030, LOC103324051, LOC103324061, LOC103324111, LOC103324134, LOC103324154, LOC103324180, LOC103324196, LOC103324215, LOC103324223, LOC103324313, LOC103324327, LOC103324374, LOC103324389, LOC103324417, LOC103324425, LOC103324561, LOC103324584, LOC103324618, LOC103324626, LOC103324630, LOC103324660, LOC103324719, LOC103324754,
LOC103324799, LOC103324829, LOC103324857, LOC103324888, LOC103324963, LOC103324970, LOC103324971, LOC103324982, LOC103324986, LOC103324991, LOC103324998, LOC103325022, LOC103325027, LOC103325075, LOC103325103, LOC103325167, LOC103325168, LOC103325183, LOC103325197, LOC103325228, LOC103325243, LOC103325252, LOC103325286, LOC103325315, LOC103325345,
LOC103325415, LOC103325428, LOC103325439, LOC103325450, LOC103325465, LOC103325506, LOC103325516, LOC103325606, LOC103325679, LOC103325682, LOC103325720, LOC103325832, LOC103325851, LOC103325903, LOC103325923, LOC103325934, LOC103325960, LOC103325969, LOC103326079, LOC103326188, LOC103326189, LOC103326192, LOC103326193, LOC103326223, LOC103326281,
LOC103326309, LOC103326356, LOC103326458, LOC103326461, LOC103326608, LOC103326713, LOC103326724, LOC103326737, LOC103326739, LOC103326757, LOC103326813, LOC103326830, LOC103326842, LOC103326845, LOC103326850, LOC103326933, LOC103326937, LOC103326950, LOC103326956, LOC103326965, LOC103327024, LOC103327028, LOC103327087, LOC103327153, LOC103327189,
LOC103327268, LOC103327290, LOC103327303, LOC103327327, LOC103327356, LOC103327363, LOC103327402, LOC103327412, LOC103327415, LOC103327427, LOC103327430, LOC103327440, LOC103327463, LOC103327468, LOC103327540, LOC103327549, LOC103327575, LOC103327642, LOC103327659, LOC103327675, LOC103327688, LOC103327692, LOC103327713, LOC103327724, LOC103327729,
LOC103327783, LOC103327843, LOC103327845, LOC103327853, LOC103327888, LOC103327897, LOC103327912, LOC103327928, LOC103327960, LOC103328019, LOC103328023, LOC103328043, LOC103328094, LOC103328095, LOC103328096, LOC103328146, LOC103328176, LOC103328243, LOC103328248, LOC103328305, LOC103328308, LOC103328321, LOC103328336, LOC103328342, LOC103328366,
LOC103328372, LOC103328443, LOC103328576, LOC103328602, LOC103328642, LOC103328648, LOC103328706, LOC103328758, LOC103328783, LOC103328793, LOC103328803, LOC103328818, LOC103328831, LOC103328873, LOC103328890, LOC103328962, LOC103328981, LOC103329045, LOC103329096, LOC103329111, LOC103329144, LOC103329165, LOC103329254, LOC103329258, LOC103329266,
LOC103329284, LOC103329291, LOC103329295, LOC103329300, LOC103329325, LOC103329326, LOC103329345, LOC103329390, LOC103329434, LOC103329517, LOC103329518, LOC103329528, LOC103329532, LOC103329577, LOC103329578, LOC103329582, LOC103329610, LOC103329724, LOC103329738, LOC103329742, LOC103329778, LOC103329781, LOC103329797, LOC103329808, LOC103329852,
LOC103329880, LOC103329889, LOC103329901, LOC103329941, LOC103329945, LOC103330003, LOC103330067, LOC103330090, LOC103330102, LOC103330120, LOC103330123, LOC103330164, LOC103330213, LOC103330254, LOC103330255, LOC103330270, LOC103330313, LOC103330320, LOC103330326, LOC103330351, LOC103330358, LOC103330375, LOC103330376, LOC103330377, LOC103330394,
LOC103330412, LOC103330415, LOC103330420, LOC103330449, LOC103330453, LOC103330460, LOC103330466, LOC103330488, LOC103330517, LOC103330543, LOC103330549, LOC103330575, LOC103330578, LOC103330605, LOC103330689, LOC103330697, LOC103330725, LOC103330754, LOC103330831, LOC103330854, LOC103330877, LOC103330978, LOC103331115, LOC103331116, LOC103331156,
LOC103331200, LOC103331280, LOC103331295, LOC103331322, LOC103331333, LOC103331363, LOC103331365, LOC103331384, LOC103331477, LOC103331484, LOC103331495, LOC103331525, LOC103331543, LOC103331567, LOC103331575, LOC103331610, LOC103331620, LOC103331696, LOC103331716, LOC103331723, LOC103331731, LOC103331732, LOC103331775, LOC103331779, LOC103331876,
LOC103331882, LOC103331893, LOC103331941, LOC103331947, LOC103331979, LOC103332000, LOC103332001, LOC103332034, LOC103332060, LOC103332074, LOC103332080, LOC103332081, LOC103332104, LOC103332148, LOC103332161, LOC103332182, LOC103332191, LOC103332243, LOC103332245, LOC103332264, LOC103332275, LOC103332281, LOC103332306, LOC103332317, LOC103332332,
LOC103332336, LOC103332338, LOC103332349, LOC103332387, LOC103332388, LOC103332404, LOC103332432, LOC103332436, LOC103332443, LOC103332458, LOC103332480, LOC103332482, LOC103332487, LOC103332488, LOC103332538, LOC103332543, LOC103332560, LOC103332639, LOC103332658, LOC103332668, LOC103332708, LOC103332734, LOC103332745, LOC103332768, LOC103332777,
LOC103332807, LOC103332836, LOC103332872, LOC103332891, LOC103332925, LOC103332976, LOC103332984, LOC103332988, LOC103332995, LOC103333046, LOC103333051, LOC103333122, LOC103333130, LOC103333134, LOC103333139, LOC103333158, LOC103333196, LOC103333264, LOC103333276, LOC103333319, LOC103333323, LOC103333329, LOC103333344, LOC103333345, LOC103333353,
LOC103333388, LOC103333466, LOC103333493, LOC103333498, LOC103333502, LOC103333517, LOC103333539, LOC103333540, LOC103333542, LOC103333553, LOC103333574, LOC103333578, LOC103333583, LOC103333584, LOC103333609, LOC103333661, LOC103333668, LOC103333677, LOC103333680, LOC103333694, LOC103333735, LOC103333795, LOC103333822, LOC103333840, LOC103333851,
LOC103333885, LOC103333903, LOC103333909, LOC103333917, LOC103333943, LOC103333945, LOC103333976, LOC103333979, LOC103333991, LOC103333992, LOC103334029, LOC103334031, LOC103334065, LOC103334073, LOC103334077, LOC103334093, LOC103334111, LOC103334132, LOC103334137, LOC103334152, LOC103334159, LOC103334189, LOC103334218, LOC103334283, LOC103334285,
LOC103334297, LOC103334316, LOC103334352, LOC103334353, LOC103334357, LOC103334364, LOC103334439, LOC103334461, LOC103334469, LOC103334472, LOC103334475, LOC103334508, LOC103334523, LOC103334527, LOC103334561, LOC103334563, LOC103334579, LOC103334638, LOC103334652, LOC103334717, LOC103334730, LOC103334734, LOC103334749, LOC103334750, LOC103334764,
LOC103334774, LOC103334827, LOC103334920, LOC103334928, LOC103334935, LOC103334951, LOC103334993, LOC103334997, LOC103335030, LOC103335076, LOC103335092, LOC103335100, LOC103335153, LOC103335170, LOC103335174, LOC103335223, LOC103335246, LOC103335249, LOC103335251, LOC103335266, LOC103335336, LOC103335357, LOC103335408, LOC103335409, LOC103335411,
LOC103335466, LOC103335531, LOC103335557, LOC103335592, LOC103335610, LOC103335629, LOC103335655, LOC103335673, LOC103335685, LOC103335703, LOC103335707, LOC103335728, LOC103335847, LOC103335862, LOC103335886, LOC103335889, LOC103335894, LOC103335922, LOC103336004, LOC103336097, LOC103336132, LOC103336199, LOC103336202, LOC103336225, LOC103336226,
LOC103336240, LOC103336299, LOC103336320, LOC103336412, LOC103336415, LOC103336438, LOC103336439, LOC103336446, LOC103336473, LOC103336542, LOC103336547, LOC103336563, LOC103336622, LOC103336674, LOC103336679, LOC103336731, LOC103336769, LOC103336782, LOC103336803, LOC103336809, LOC103336810, LOC103336811, LOC103336814, LOC103336817, LOC103336821,
LOC103336833, LOC103336839, LOC103336840, LOC103336886, LOC103336973, LOC103337009, LOC103337049, LOC103337057, LOC103337075, LOC103337095, LOC103337108, LOC103337113, LOC103337121, LOC103337135, LOC103337145, LOC103337195, LOC103337199, LOC103337201, LOC103337232, LOC103337233, LOC103337272, LOC103337281, LOC103337287, LOC103337377, LOC103337381,
LOC103337390, LOC103337394, LOC103337402, LOC103337432, LOC103337457, LOC103337459, LOC103337466, LOC103337470, LOC103337471, LOC103337477, LOC103337521, LOC103337592, LOC103337602, LOC103337622, LOC103337704, LOC103337762, LOC103337806, LOC103337814, LOC103337841, LOC103337857, LOC103337864, LOC103337870, LOC103337876, LOC103337877, LOC103337878,
LOC103337900, LOC103337916, LOC103337927, LOC103337930, LOC103337951, LOC103338092, LOC103338101, LOC103338122, LOC103338123, LOC103338158, LOC103338280, LOC103338281, LOC103338286, LOC103338292, LOC103338302, LOC103338311, LOC103338320, LOC103338399, LOC103338421, LOC103338432, LOC103338437, LOC103338450, LOC103338465, LOC103338492, LOC103338514,
LOC103338533, LOC103338548, LOC103338550, LOC103338566, LOC103338569, LOC103338581, LOC103338582, LOC103338585, LOC103338629, LOC103338634, LOC103338637, LOC103338689, LOC103338693, LOC103338697, LOC103338704, LOC103338709, LOC103338722, LOC103338749, LOC103338756, LOC103338758, LOC103338774, LOC103338807, LOC103338821, LOC103338852, LOC103338877,
LOC103338879, LOC103338881, LOC103338896, LOC103338898, LOC103338900, LOC103338902, LOC103338984, LOC103339012, LOC103339017, LOC103339034, LOC103339100, LOC103339104, LOC103339115, LOC103339124, LOC103339155, LOC103339347, LOC103339348, LOC103339406, LOC103339409, LOC103339416, LOC103339560, LOC103339580, LOC103339616, LOC103339618, LOC103339623,
LOC103339717, LOC103339756, LOC103339795, LOC103339803, LOC103339819, LOC103339829, LOC103339887, LOC103339891, LOC103339904, LOC103339926, LOC103339936, LOC103340003, LOC103340005, LOC103340022, LOC103340042, LOC103340071, LOC103340098, LOC103340114, LOC103340115, LOC103340116, LOC103340132, LOC103340151, LOC103340162, LOC103340190, LOC103340247,
LOC103340272, LOC103340277, LOC103340312, LOC103340323, LOC103340336, LOC103340343, LOC103340387, LOC103340401, LOC103340442, LOC103340456, LOC103340473, LOC103340483, LOC103340502, LOC103340531, LOC103340537, LOC103340540, LOC103340572, LOC103340582, LOC103340584, LOC103340609, LOC103340614, LOC103340643, LOC103340680, LOC103340710, LOC103340761,
LOC103340764, LOC103340776, LOC103340794, LOC103340805, LOC103340823, LOC103340869, LOC103340872, LOC103340885, LOC103340910, LOC103340912, LOC103340914, LOC103340916, LOC103340961, LOC103340973, LOC103341001, LOC103341012, LOC103341110, LOC103341118, LOC103341166, LOC103341169, LOC103341205, LOC103341221, LOC103341273, LOC103341338, LOC103341339,
LOC103341342, LOC103341343, LOC103341352, LOC103341356, LOC103341357, LOC103341371, LOC103341427, LOC103341433, LOC103341440, LOC103341441, LOC103341442, LOC103341546, LOC103341554, LOC103341564, LOC103341584, LOC103341592, LOC103341650, LOC103341684, LOC103341792, LOC103341804, LOC103341822, LOC103341855, LOC103341921, LOC103341940, LOC103341970,
LOC103341977, LOC103341999, LOC103342010, LOC103342031, LOC103342054, LOC103342207, LOC103342228, LOC103342265, LOC103342332, LOC103342365, LOC103342372, LOC103342373, LOC103342402, LOC103342404, LOC103342513, LOC103342515, LOC103342528, LOC103342609, LOC103342624, LOC103342664, LOC103342667, LOC103342668, LOC103342684, LOC103342688, LOC103342705,
LOC103342706, LOC103342770, LOC103342792, LOC103342808, LOC103342825, LOC103342895, LOC103342950, LOC103342953, LOC103342960, LOC103342988, LOC103343016, LOC103343025, LOC103343026, LOC103343043, LOC103343053, LOC103343061, LOC103343062, LOC103343063, LOC103343104, LOC103343111, LOC103343166, LOC103343198, LOC103343325, LOC103343452, LOC103343462,
LOC103343484, LOC103343533, LOC103343626, LOC103343627, LOC103343629, LOC103343683, LOC103343774, LOC103343792, LOC103343843, LOC103343883, LOC103343944, LOC103343955, LOC103344065, LOC103344103, LOC103344169, LOC103344485, LOC103344513, LOC103344520, LOC103344538, LOC103344575, LOC103344602, LOC103344612, LOC103344613, LOC103344654, LOC103344658,
LOC103344659, LOC103344666, LOC103344682, LOC107880103, LOC107880240, LOC107880281, LOC107880395, LOC107880440, LOC107880823, LOC107880927, LOC107880944, LOC107881086, LOC107881120, LOC107881170, LOC107881183, LOC107881220, LOC107881463, LOC107881491, LOC107881575, LOC107881601, LOC107881622, LOC107881687, LOC107881729, LOC107881751, LOC107881801,
LOC107881873, LOC107881906, LOC107881922, ndhG, psaJ, psbB, psbK, psbT, rpl33, rps12, rps2, TRNAA-AGC, TRNAC-GCA, TRNAD-GUC, TRNAL-AAG, TRNAP-AGG, TRNAQ-CUG, TRNAS-CGA, TRNAW-CCA, trnK-UUU, trnL-UAG, trnN-GUU, trnP-UGG, trnQ-UUG, trnR-UCU,
trnW-CCA, ycf1
